Organism: Thalassiosira oceanica. Proteins placed by automatic annotation (unreviewed entries).

Sub-pathway: L-valine from pyruvate
Step 2 of 4: ketol-acid reductoisomerase (NADP(+)) (EC 1.1.1.86); ketol-acid reductoisomerase [NAD(P)(+)] (EC 1.1.1.383). Genes: THAOC_03504 (K0TKV8)
  (2R)-2,3-dihydroxy-3-methylbutanoate + NADP(+) = (2S)-2-acetolactate + NADPH + H(+) [RHEA:22068]
  (2R,3R)-2,3-dihydroxy-3-methylpentanoate + NADP(+) = (S)-2-ethyl-2-hydroxy-3-oxobutanoate + NADPH + H(+) [RHEA:13493]

Pathway: L-valine biosynthesis (amino-acid biosynthesis) in Thalassiosira oceanica.
